Pathway: IgSF CAM signaling - Schistocerca gregaria (desert locust)
KEGG pathway sgre04517
Organism: Schistocerca gregaria (desert locust) (Eukaryotes > Animals > Insects > other Insecta)
Genes are placed on KEGG's reference pathway by orthology. The organism may not use every step.

Interactions and regulation (reference wiring, genes placed by orthology)
- 126271941 [NRCAM] binds 126271941 [NRCAM].
- 126271941 [NRCAM] activates PlexA and 126297950 [ANK2].
- 126297950 [ANK2] binds kst/beta-Spec/alpha-Spec.
- Fak activates Src64B.
- Pak3 activates Cdc42 and Mtl group (Mtl, Rac1, RhoL, 126304652 [RAC1], 126315223 [RAC1], 126326530 [RAC1]).
- sl activates D-myo-Inositol 1,4,5-trisphosphate.
- sli binds 126284281 [ROBO2].
- 126284281 [ROBO2] activates Abl.
- 126284281 [ROBO2] inhibits Akt.
- Abl inhibits arm by phosphorylation.
- Akt inhibits sgg by phosphorylation.
- sgg inhibits arm by phosphorylation.
- Pak3/126291989 [PAK4] activates 126266849 [ACTB_G1] group (126266849 [ACTB_G1], 126278181 [ACTB_G1], 126299291 [ACTB_G1], 126304689 [ACTB_G1], 126335056 [ACTB_G1]).
- Cdc42 activates IRSp53.
- IRSp53 indirectly activates 126266849 [ACTB_G1] group.
- Arf51F activates Mtl group.
- Lar binds Lar.
- Lar activates CASK/126365127 [CASK].
- sns binds sns and 126266784 [KIRREL].
- 126266784 [KIRREL] activates pyd, the complex of par-6 + aPKC and CASK/126365127 [CASK].
- sns activates pyd and the complex of par-6 + aPKC.
- 126266784 [KIRREL] binds sns and 126266784 [KIRREL].
- Arpc5 group (Arpc5, Arpc3A, Arpc1, 126315285 [ARPC1A_B]) activates 126266849 [ACTB_G1] group.
- Mtl group indirectly activates Fak and 126281583 [MYLK].
- Mtl group activates Actn.
- Actn binds 126266849 [ACTB_G1] group.
- Pkc53E indirectly activates p38b, bsk and rl.
- Actn activates 126266849 [ACTB_G1] group.
- CASK/126365127 [CASK] indirectly activates 126266849 [ACTB_G1] group.
- vari indirectly activates 126266849 [ACTB_G1] group.
- 126281306 [SORBS1] activates 126266849 [ACTB_G1] group.
- Vinc activates 126266849 [ACTB_G1] group.
- sl indirectly activates Calcium cation.
- sl indirectly activates rl.
- drk indirectly activates Pi3K92E.
- Pi3K92E indirectly activates Akt.
- Vav indirectly activates sl.
- Pi3K92E indirectly activates 126354876 [PDPK1].
- 126354876 [PDPK1] indirectly activates Akt.

Genes
- 126281583: myosin light chain kinase, smooth muscle-like isoform X1 [K00907; EC 2.7.11.18]
- Pi3K92E (126354098): phosphatidylinositol 4,5-bisphosphate 3-kinase catalytic subunit delta isoform isoform X1 [K00922; EC 2.7.1.153]
- sl (126268133): 1-phosphatidylinositol 4,5-bisphosphate phosphodiesterase gamma-1 [K01116; EC 3.1.4.11]
- arm (126339094): catenin beta 1 [K02105]
- Pkc53E (126281608): protein kinase C, brain isozyme isoform X1 [K02677; EC 2.7.11.13]
- sgg (126292194): glycogen synthase kinase-3 beta isoform X1 [K03083; EC 2.7.11.26]
- vap (126282060): Ras GTPase-activating protein 1 [K04352]
- Cad96Ca (126278525): tyrosine kinase receptor Cad96Ca [K04362; EC 2.7.10.1]
- drk (126331676): growth factor receptor-bound protein 2 [K04364]
- Dsor1 (126281223): dual specificity mitogen-activated protein kinase kinase dSOR1 isoform X1 [K04368; EC 2.7.12.2]
- rl (126282363): mitogen-activated protein kinase 1 [K04371; EC 2.7.11.24]
- Mtl (126276397): ras-related C3 botulinum toxin substrate 1 [K04392]
- 126304652: rho-related protein racB-like [K04392]
- 126315223: ras-related C3 botulinum toxin substrate 1-like [K04392]
- 126326530: ras-related C3 botulinum toxin substrate 1-like [K04392]
- Rac1 (126334743): ras-related protein Rac1 [K04392]
- RhoL (126337029): ras-like GTP-binding protein RhoL isoform X1 [K04392]
- Cdc42 (126295392): cdc42 homolog [K04393]
- Pak3 (126298317): serine/threonine-protein kinase Pak isoform X1 [K04409; EC 2.7.11.1]
- bsk (126336637): stress-activated protein kinase JNK isoform X1 [K04440; EC 2.7.11.24]
- p38b (126365804): mitogen-activated protein kinase p38b isoform X1 [K04441; EC 2.7.11.24]
- Akt (126292056): RAC serine\/threonine-protein kinase isoform X1 [K04456; EC 2.7.11.1]
- Appl (126292035): amyloid beta A4 protein [K04520]
- shaker (126268074): potassium voltage-gated channel Shaker-related subfamily A member 1 [K04874]
- IRSp53 (126336803): BAI1-associated protein 2 [K05627]
- 126266849: actin, muscle [K05692]
- 126278181: actin, cytoplasmic type 5-like [K05692]
- 126299291: actin, muscle [K05692]
- 126304689: actin, plasmodial isoform-like [K05692]
- 126335056: actin, cytoplasmic A3a [K05692]
- Lar (126355778): tyrosine-protein phosphatase Lar isoform X1 [K05695; EC 3.1.3.48]
- Actn (126291620): actinin alpha 1/4 [K05699]
- Vinc (126299339): vinculin [K05700]
- pyd (126320910): tight junction protein 1 [K05701]
- Src64B (126354434): tyrosine-protein kinase Src64B isoform X1 [K05704; EC 2.7.10.2]
- Fak (126279066): focal adhesion kinase 1 isoform X1 [K05725; EC 2.7.10.2]
- Csk (126281311): tyrosine-protein kinase CSK [K05728; EC 2.7.10.4]
- Vav (126299174): guanine nucleotide exchange factor VAV [K05730]
- 126291989: serine\/threonine-protein kinase PAK mbt-like [K05734; EC 2.7.11.1]
- Arpc5 (126273070): actin related protein 2/3 complex, subunit 5 [K05754]
- Arpc3A (126284074): actin related protein 2/3 complex, subunit 3 [K05756]
- 126315285: actin-related protein 2/3 complex subunit 1-like [K05757]
- Arpc1 (126354041): actin-related protein 2/3 complex subunit 1A-B [K05757]
- aPKC (126334869): atypical protein kinase C isoform X1 [K06069; EC 2.7.11.13]
- 126281306: sorbin and SH3 domain containing protein 1 [K06086]
- par-6 (126278123): partitioning defective protein 6 [K06093]
- CASK (126364990): peripheral plasma membrane protein CASK isoform X1 [K06103; EC 2.7.11.1]
- 126365127: peripheral plasma membrane protein CASK-like isoform X1 [K06103; EC 2.7.11.1]
- alpha-Spec (126299173): spectrin alpha, non-erythrocytic (fodrin) [K06114]
- beta-Spec (126291677): spectrin beta chain isoform X1 [K06115]
- kst (126299183): spectrin beta chain, non-erythrocytic 1 isoform X1 [K06115]
- 126354876: 3-phosphoinositide-dependent protein kinase 1-like isoform X1 [K06276; EC 2.7.11.1]
- Fas2 (126291686): fasciclin-2 isoform X1 [K06491]
- Abl (126266607): tyrosine-protein kinase Abl isoform X1 [K06619; EC 2.7.10.2]
- 126284281: roundabout, axon guidance receptor 2 [K06754]
- 126271941: neuronal cell adhesion molecule [K06756]
- PlexA (126297532): plexin A [K06820]
- sli (126266830): slit 2 [K06839]
- 126355612: netrin 1 [K06843]
- 126295476: tyrosine-protein phosphatase non-receptor type 11-like isoform X1 [K07293; EC 3.1.3.48]
- 126266866: tubulin alpha-1B chain-like [K07374]
- 126267179: tubulin alpha-1 chain [K07374]
- 126268038: tubulin alpha chain-like isoform X1 [K07374]
- 126281570: tubulin alpha-1 chain-like [K07374]
- 126281578: tubulin alpha-1 chain-like [K07374]
- 126282064: tubulin alpha-1 chain-like [K07374]
- 126282094: tubulin alpha-1 chain-like [K07374]
- 126284012: tubulin alpha chain-like [K07374]
- 126293530: tubulin alpha-3 chain-like [K07374]
- 126298844: tubulin alpha-1 chain-like [K07374]
- 126331444: uncharacterized protein LOC126331444 [K07374]
- 126334586: tubulin alpha-1C chain isoform X1 [K07374]
- 126359518: tubulin alpha chain-like [K07374]
- 126272768: tubulin beta chain [K07375]
- 126272773: tubulin beta chain [K07375]
- 126272822: tubulin beta chain-like [K07375]
- 126278145: tubulin beta chain-like [K07375]
- 126278532: tubulin beta-1 chain [K07375]
- 126279090: tubulin beta-1 chain-like [K07375]
- 126298806: tubulin beta chain-like isoform X1 [K07375]
- 126311198: tubulin beta chain-like [K07375]
- 126324735: tubulin beta-1 chain-like [K07375]
- 126324746: tubulin beta-1 chain-like [K07375]
- 126335820: LOW QUALITY PROTEIN: tubulin beta chain-like [K07375]
- 126354061: tubulin beta-1 chain-like [K07375]
- 126336045: neuroligin-2-like [K07378]
- Nrx-IV (126293196): contactin associated protein-like 2 [K07380]
- Arf51F (126268232): ADP-ribosylation factor 6 [K07941]
- PDZ-GEF (126281256): Rap guanine nucleotide exchange factor 2 [K08018]
- 126297950: titin-like [K09255]
- zip (126334615): myosin heavy chain 9/10/11/14 [K10352]
- 126285366: dynein light chain LC8-type [K10418]
- 126297579: myosin light chain 6 [K12751]
- sqh (126363106): myosin regulatory light chain 12 [K12757]
- Arr2 (126284433): arrestin-2 [K13805]
- sns (126327557): nephrin [K24496]
- 126266784: Kirrel/Neph family protein [K25874]
- vari (126337013): MAGUK p55 subfamily member 6 [K28619]
